D-alanine biosynthesis in Pseudomonas taeanensis MS-3

Class: Amino-acid biosynthesis. Proteins placed by automatic annotation (unreviewed entries).

Sub-pathway: D-alanine from L-alanine
Step 1 of 1: alanine racemase (EC 5.1.1.1). Genes: alr (TMS3_0104050, A0A0A1YQ24), alr (TMS3_0106040, A0A0A1YQR3)
  L-alanine = D-alanine [RHEA:20249]
